Organism: Sorghum bicolor
Source: MapMan bin assignment (PLAZA 5.0)

Genes assigned to this bin (1):
- LOC8054888 (mediator of RNA polymerase II transcription subunit 10b)

MapMan bin: RNA biosynthesis > RNA polymerase II-dependent transcription > transcription co-activation > MEDIATOR complex > middle module > component MED10
Identifier: 15.3.4.4.2.4
Parent bin: RNA biosynthesis > RNA polymerase II-dependent transcription > transcription co-activation > MEDIATOR complex > middle module
